Organism: Conchiformibius steedae DSM 2580, genome GCF_014054725.1 (Betaproteobacteria); 1 of 46 orthologous groups of one pathway present.

- Csa3, CRISPR-associated protein Csa3, CARF domain (COG3415): H3L98_RS00165 (WP_156932314.1, 279 aa), H3L98_RS00770 (WP_027022078.1, 104 aa), H3L98_RS03555 (WP_027022730.1, 621 aa)
Not found in this genome: Cas3 (COG1203), Csm5 (COG1332), Cmr4 (COG1336), Csm3 (COG1337), Cas2 (COG1343), Cas10 (COG1353), Cmr1 (COG1367), Csm2 (COG1421), Cas4 (COG1468), Csx1 (COG1517), Cas1 (COG1518), Csm4 (COG1567), Cas6 (COG1583), Cmr6 (COG1604), Cas5 (COG1688), Cmr3 (COG1769), Cas7 (COG1857), Cas3 (COG2254), Cmr5 (COG3337), Cas9 (COG3513), Cas7 (COG3649), Csm6 (COG4006), Cas4 (COG4343), Cas6a (COG5551), Cas10d (COG5930), Cas12a (COG5931), Cas3f (COG5932), Cas5f (COG5933), Cas6e (COG5934), Cas6f (COG5935), Cas7f (COG5936), Cas8a4 (COG5937), Cas8b1 (COG5938), Cas8b2 (COG5939), Cas8b3 (COG5940), Cas8c (COG5941), Cas8e (COG5942), Cas8f (COG5943), Cas8g1 (COG5944), Csb1gr7 (COG5945), Csb5gr5 (COG5946), Csc1gr5 (COG5947), Csc2gr7 (COG5948), Cse2gr11 (COG5949), Csx10gr5 (COG5950)

Pathway or system: CRISPR-Cas system.
